Pathway: Steroid biosynthesis - Leptospira borgpetersenii L550
KEGG pathway lbl00100
Organism: Leptospira borgpetersenii L550 (Prokaryotes > Bacteria > Spirochaetota > Leptospira)
Projected from a reference pathway through KEGG orthologs, so not all of it need apply to this organism.
Class: Metabolism > Lipid metabolism

Reactions:
Delta7-Avenasterol => 5-Dehydroavenasterol. Delta7-Avenasterol + 2 Ferrocytochrome b5 + Oxygen + 2 H+ <=> 5-Dehydroavenasterol + 2 Ferricytochrome b5 + 2 H2O (R07486, EC 1.14.19.20). Catalysed by Delta7-sterol 5-desaturase: LBL_2235.
Episterol => 5-Dehydroepisterol. Episterol + 2 Ferrocytochrome b5 + Oxygen + 2 H+ <=> 5-Dehydroepisterol + 2 Ferricytochrome b5 + 2 H2O (R07491, EC 1.14.19.20). Catalysed by Delta7-sterol 5-desaturase: LBL_2235.
Lathosterol => 7-Dehydrocholesterol. Lathosterol + 2 Ferrocytochrome b5 + Oxygen + 2 H+ <=> 7-Dehydrocholesterol + 2 Ferricytochrome b5 + 2 H2O (R07215, EC 1.14.19.20). Catalysed by Delta7-sterol 5-desaturase: LBL_2235.
Episterol => 5,7,24(28)-Ergostatrienol. Episterol + 2 Ferrocytochrome b5 + Oxygen + 2 H+ <=> 5,7,24(28)-Ergostatrienol + 2 Ferricytochrome b5 + 2 H2O (R07505). Catalysed by Delta7-sterol 5-desaturase: LBL_2235.
Cholesterol ester => Cholesterol. Cholesterol ester + H2O <=> Cholesterol + Fatty acid (R01462, EC 3.1.1.13). Catalysed by lysosomal acid lipase/cholesteryl ester hydrolase: LBL_0364.
